Pathway: Tyrosine metabolism - Pantoea rwandensis
KEGG pathway kln00350
Organism: Pantoea rwandensis (Prokaryotes > Bacteria > Enterobacteria > Pantoea)
Projected from a reference pathway through KEGG orthologs, so not all of it need apply to this organism.
Class: Metabolism > Amino acid metabolism

[Reactions]
* L-Tyrosine <=> 3-(4-Hydroxyphenyl)pyruvate. L-Tyrosine + 2-Oxoglutarate <=> 3-(4-Hydroxyphenyl)pyruvate + L-Glutamate (R00734, EC 2.6.1.1, 2.6.1.57, 2.6.1.9). Catalysed by aspartate aminotransferase: LH22_00205; aspartate aminotransferase: LH22_15480; histidinol-phosphate aminotransferase: LH22_09785; aromatic-amino-acid transaminase: LH22_00655.
* Succinate semialdehyde => Succinate. Succinate semialdehyde + NAD+ + H2O <=> Succinate + NADH + H+ (R00713, EC 1.2.1.16). Catalysed by succinate-semialdehyde dehydrogenase / glutarate-semialdehyde dehydrogenase: gabD (LH22_04485), gabD (LH22_10245), LH22_15275.
* Succinate semialdehyde => Succinate. Succinate semialdehyde + NADP+ + H2O <=> Succinate + NADPH + H+ (R00714, EC 1.2.1.16, 1.2.1.79). Catalysed by succinate-semialdehyde dehydrogenase / glutarate-semialdehyde dehydrogenase: gabD, LH22_15275.
* (R)-3-(4-Hydroxyphenyl)lactate <=> 3-(4-Hydroxyphenyl)pyruvate. (R)-3-(4-Hydroxyphenyl)lactate + NAD+ <=> 3-(4-Hydroxyphenyl)pyruvate + NADH + H+ (R03337, EC 1.1.1.237). Catalysed by hydroxycarboxylate dehydrogenase B: LH22_16995.
* (R)-3-(4-Hydroxyphenyl)lactate <=> 3-(4-Hydroxyphenyl)pyruvate. (R)-3-(4-Hydroxyphenyl)lactate + NADP+ <=> 3-(4-Hydroxyphenyl)pyruvate + NADPH + H+ (R03339, EC 1.1.1.237). Catalysed by hydroxycarboxylate dehydrogenase B: LH22_16995.
* 3,4-Dihydroxyphenylethyleneglycol <=> 3,4-Dihydroxymandelaldehyde. 3,4-Dihydroxyphenylethyleneglycol + NAD+ <=> 3,4-Dihydroxymandelaldehyde + NADH + H+ (R04880, EC 1.1.1.1). Catalysed by S-(hydroxymethyl)glutathione dehydrogenase / alcohol dehydrogenase: LH22_09310; acetaldehyde dehydrogenase / alcohol dehydrogenase: LH22_11720; alcohol dehydrogenase, propanol-preferring: LH22_17610.
